# Aminoacyl-tRNA biosynthesis - Massilia forsythiae
KEGG pathway mfy00970
Organism: Massilia forsythiae (Prokaryotes > Bacteria > Betaproteobacteria > Massilia)
Derived from the reference map by orthology, which does not show that the pathway is active here.
Only part of this genome's gene assignments is listed here.
Class: Genetic Information Processing > Translation

[Reactions]
  L-Tyrosine => L-Tyrosyl-tRNA(Tyr). ATP + L-Tyrosine + tRNA(Tyr) <=> AMP + Diphosphate + L-Tyrosyl-tRNA(Tyr) (R02918, EC 6.1.1.1). Catalysed by tyrosyl-tRNA synthetase: HH212_04200.
  L-Alanine => L-Alanyl-tRNA. ATP + L-Alanine + tRNA(Ala) <=> AMP + Diphosphate + L-Alanyl-tRNA (R03038, EC 6.1.1.7). Catalysed by alanyl-tRNA synthetase: alaS (HH212_01670).
  L-Arginine => L-Arginyl-tRNA(Arg). ATP + L-Arginine + tRNA(Arg) <=> AMP + Diphosphate + L-Arginyl-tRNA(Arg) (R03646, EC 6.1.1.19). Catalysed by arginyl-tRNA synthetase: HH212_04420.
  L-Asparaginyl-tRNA(Asn) => L-Aspartyl-tRNA(Asn). L-Asparaginyl-tRNA(Asn) + L-Glutamate + Orthophosphate + ADP <=> L-Aspartyl-tRNA(Asn) + L-Glutamine + ATP + H2O (R04212, EC 6.3.5.6). Catalysed by aspartyl-tRNA(Asn)/glutamyl-tRNA(Gln) amidotransferase subunit A: gatA (HH212_04510); aspartyl-tRNA(Asn)/glutamyl-tRNA(Gln) amidotransferase subunit B: gatB (HH212_04515).
  L-Cysteine => L-Cysteinyl-tRNA(Cys). ATP + L-Cysteine + tRNA(Cys) <=> AMP + Diphosphate + L-Cysteinyl-tRNA(Cys) (R03650, EC 6.1.1.16). Catalysed by cysteinyl-tRNA synthetase: HH212_24880.
  L-Glutamine => Glutaminyl-tRNA. ATP + L-Glutamine + tRNA(Gln) <=> AMP + Diphosphate + Glutaminyl-tRNA (R03652, EC 6.1.1.18). Catalysed by glutaminyl-tRNA synthetase: HH212_01750.
  Glutaminyl-tRNA => L-Glutamyl-tRNA(Gln). Glutaminyl-tRNA + L-Glutamate + Orthophosphate + ADP <=> L-Glutamyl-tRNA(Gln) + L-Glutamine + ATP + H2O (R03905, EC 6.3.5.7). Catalysed by aspartyl-tRNA(Asn)/glutamyl-tRNA(Gln) amidotransferase subunit A: gatA; aspartyl-tRNA(Asn)/glutamyl-tRNA(Gln) amidotransferase subunit B: gatB.
  Glycine => Glycyl-tRNA(Gly). ATP + Glycine + tRNA(Gly) <=> AMP + Diphosphate + Glycyl-tRNA(Gly) (R03654, EC 6.1.1.14). Catalysed by glycyl-tRNA synthetase alpha chain: glyQ (HH212_11815); glycyl-tRNA synthetase beta chain: HH212_11810.
  L-Histidine => L-Histidyl-tRNA(His). ATP + L-Histidine + tRNA(His) <=> AMP + Diphosphate + L-Histidyl-tRNA(His) (R03655, EC 6.1.1.21). Catalysed by histidyl-tRNA synthetase: hisS (HH212_15480).
  L-Isoleucine => L-Isoleucyl-tRNA(Ile). ATP + L-Isoleucine + tRNA(Ile) <=> AMP + Diphosphate + L-Isoleucyl-tRNA(Ile) (R03656, EC 6.1.1.5). Catalysed by isoleucyl-tRNA synthetase: ileS (HH212_13255).
  L-Leucine => L-Leucyl-tRNA. ATP + L-Leucine + tRNA(Leu) <=> AMP + Diphosphate + L-Leucyl-tRNA (R03657, EC 6.1.1.4). Catalysed by leucyl-tRNA synthetase: HH212_10320.
  L-Lysine => L-Lysyl-tRNA. ATP + L-Lysine + tRNA(Lys) <=> AMP + Diphosphate + L-Lysyl-tRNA (R03658, EC 6.1.1.6). Catalysed by lysyl-tRNA synthetase, class II: lysS (HH212_23355).
  L-Methionine => L-Methionyl-tRNA. ATP + L-Methionine + tRNA(Met) <=> AMP + Diphosphate + L-Methionyl-tRNA (R03659, EC 6.1.1.10). Catalysed by methionyl-tRNA synthetase: metG (HH212_16605).
  L-Methionyl-tRNA + 10-Formyltetrahydrofolate <=> Tetrahydrofolate + N-Formylmethionyl-tRNA (R03940, EC 2.1.2.9). Catalysed by methionyl-tRNA formyltransferase: HH212_04320, HH212_14950.
  L-Phenylalanine => L-Phenylalanyl-tRNA(Phe). ATP + L-Phenylalanine + tRNA(Phe) <=> AMP + Diphosphate + L-Phenylalanyl-tRNA(Phe) (R03660, EC 6.1.1.20). Catalysed by phenylalanyl-tRNA synthetase alpha chain: pheS (HH212_18165); phenylalanyl-tRNA synthetase beta chain: HH212_18170.
  L-Proline => L-Prolyl-tRNA(Pro). ATP + L-Proline + tRNA(Pro) <=> AMP + Diphosphate + L-Prolyl-tRNA(Pro) (R03661, EC 6.1.1.15). Catalysed by prolyl-tRNA synthetase: HH212_11490.
  L-Serine => L-Seryl-tRNA(Ser). ATP + L-Serine + tRNA(Ser) <=> AMP + Diphosphate + L-Seryl-tRNA(Ser) (R03662, EC 6.1.1.11). Catalysed by seryl-tRNA synthetase: serS (HH212_25535).
  L-Threonine => L-Threonyl-tRNA(Thr). ATP + L-Threonine + tRNA(Thr) <=> AMP + Diphosphate + L-Threonyl-tRNA(Thr) (R03663, EC 6.1.1.3). Catalysed by threonyl-tRNA synthetase: thrS (HH212_18145).
  L-Tryptophan => L-Tryptophanyl-tRNA(Trp). ATP + L-Tryptophan + tRNA(Trp) <=> AMP + Diphosphate + L-Tryptophanyl-tRNA(Trp) (R03664, EC 6.1.1.2). Catalysed by tryptophanyl-tRNA synthetase: trpS (HH212_01695).
  L-Valine => L-Valyl-tRNA(Val). ATP + L-Valine + tRNA(Val) <=> AMP + Diphosphate + L-Valyl-tRNA(Val) (R03665, EC 6.1.1.9). Catalysed by valyl-tRNA synthetase: HH212_04130.
  L-Aspartate => L-Aspartyl-tRNA(Asp). tRNA(Asp) + L-Aspartate + ATP <=> L-Aspartyl-tRNA(Asp) + Diphosphate + AMP (R05577, EC 6.1.1.12). Catalysed by aspartyl-tRNA synthetase: aspS (HH212_05780).
  L-Glutamate => L-Glutamyl-tRNA(Glu). tRNA(Glu) + L-Glutamate + ATP <=> L-Glutamyl-tRNA(Glu) + Diphosphate + AMP (R05578, EC 6.1.1.17). Catalysed by glutamyl-tRNA synthetase: HH212_16630.
  L-Serine => L-Seryl-tRNA(Sec). ATP + L-Serine + tRNA(Sec) <=> AMP + Diphosphate + L-Seryl-tRNA(Sec) (R08218, EC 6.1.1.11). Catalysed by seryl-tRNA synthetase: serS.
  L-Seryl-tRNA(Sec) => L-Selenocysteinyl-tRNA(Sec). L-Seryl-tRNA(Sec) + Selenophosphoric acid <=> L-Selenocysteinyl-tRNA(Sec) + Orthophosphate (R08219, EC 2.9.1.1). Catalysed by L-seryl-tRNA(Ser) seleniumtransferase: HH212_21880.

[Other genes on the map]
  HH212_15595: tRNA-Asn [K14220]
  HH212_09085: tRNA-Asp [K14221]
  HH212_02180: tRNA-His [K14226]
  HH212_08990: tRNA-Ile [K14227]
  HH212_04910: tRNA-Phe [K14231]
  HH212_06700: tRNA-Trp [K14235]
  HH212_06720: tRNA-Tyr [K14236]
  HH212_21890: tRNA-Sec [K14238]
